Pathway: Tyrosine metabolism - Chondrocystis sp. NIES-4102
KEGG pathway chon00350
Organism: Chondrocystis sp. NIES-4102 (Prokaryotes > Bacteria > Cyanobacteriota > Chondrocystis)
The steps and any description are KEGG's general ones. This genome's genes are matched to them by orthology.
Class: Metabolism > Amino acid metabolism

Reactions:
L-Tyrosine <=> 3-(4-Hydroxyphenyl)pyruvate. L-Tyrosine + 2-Oxoglutarate <=> 3-(4-Hydroxyphenyl)pyruvate + L-Glutamate (R00734, EC 2.6.1.1, 2.6.1.9). Catalysed by aspartate aminotransferase: NIES4102_24930; histidinol-phosphate aminotransferase: NIES4102_25370.
3-(4-Hydroxyphenyl)pyruvate => Homogentisate. 3-(4-Hydroxyphenyl)pyruvate + Oxygen <=> Homogentisate + CO2 (R02521, EC 1.13.11.27). Catalysed by 4-hydroxyphenylpyruvate dioxygenase: NIES4102_02290, hpd (NIES4102_11090).
3-(4-Hydroxyphenyl)pyruvate <=> 2-Hydroxy-3-(4-hydroxyphenyl)propenoate (R03342, EC 5.3.2.1). Catalysed by phenylpyruvate tautomerase: NIES4102_17730.
Succinate semialdehyde => Succinate. Succinate semialdehyde + NAD+ + H2O <=> Succinate + NADH + H+ (R00713, EC 1.2.1.16). Catalysed by succinate-semialdehyde dehydrogenase / glutarate-semialdehyde dehydrogenase: NIES4102_20860.
Succinate semialdehyde => Succinate. Succinate semialdehyde + NADP+ + H2O <=> Succinate + NADPH + H+ (R00714, EC 1.2.1.16, 1.2.1.79). Catalysed by succinate-semialdehyde dehydrogenase / glutarate-semialdehyde dehydrogenase: NIES4102_20860.
3,4-Dihydroxyphenylethyleneglycol <=> 3,4-Dihydroxymandelaldehyde. 3,4-Dihydroxyphenylethyleneglycol + NAD+ <=> 3,4-Dihydroxymandelaldehyde + NADH + H+ (R04880, EC 1.1.1.1). Catalysed by S-(hydroxymethyl)glutathione dehydrogenase / alcohol dehydrogenase: NIES4102_00640; alcohol dehydrogenase, propanol-preferring: NIES4102_43600.
